A KEGG organism pathway
Organism: Malaciobacter molluscorum (Prokaryotes > Bacteria > Campylobacterota > Malaciobacter)
Derived from the reference map by orthology, which does not show that the pathway is active here.

Reactions
Crotonoyl-CoA => (S)-3-Hydroxybutanoyl-CoA. (S)-3-Hydroxybutanoyl-CoA <=> Crotonoyl-CoA + H2O (R03026, EC 4.2.1.17). Catalysed by 3-hydroxyacyl-CoA dehydrogenase / enoyl-CoA hydratase / 3-hydroxybutyryl-CoA epimerase: fadJ (AMOL_1070).
(S)-3-Hydroxybutanoyl-CoA <=> Acetoacetyl-CoA. (S)-3-Hydroxybutanoyl-CoA + NAD+ <=> Acetoacetyl-CoA + NADH + H+ (R01975, EC 1.1.1.35). Catalysed by 3-hydroxyacyl-CoA dehydrogenase / enoyl-CoA hydratase / 3-hydroxybutyryl-CoA epimerase: fadJ.
Enzyme N6-(dihydrolipoyl)lysine => Enzyme N6-(lipoyl)lysine. Enzyme N6-(dihydrolipoyl)lysine + NAD+ <=> Enzyme N6-(lipoyl)lysine + NADH + H+ (R07618, EC 1.8.1.4). Catalysed by dihydrolipoyl dehydrogenase: lpdA (AMOL_1782).

Name of this pathway: Lysine degradation - Malaciobacter molluscorum
KEGG pathway amol00310
Class: Metabolism > Amino acid metabolism
